Organism: Lonicera japonica
Source: MapMan bin assignment (PLAZA 5.0)

Genes assigned to this bin (1):
- Lj4A25T52

MapMan bin: RNA processing > RNA modification > tRNA methylation > TRM6-TRM61 tRNA adenosine-methyltransferase complex > component TRM6
Identifier: 16.5.7.1.2
Parent bin: RNA processing > RNA modification > tRNA methylation > TRM6-TRM61 tRNA adenosine-methyltransferase complex
